Peptidoglycan biosynthesis - Draconibacterium halophilum
KEGG pathway drc00550
Organism: Draconibacterium halophilum (Prokaryotes > Bacteria > Bacteroidota > Draconibacterium)
The steps and any description are KEGG's general ones. This genome's genes are matched to them by orthology.
Only part of this genome's gene assignments is listed here.
Class: Metabolism > Glycan biosynthesis and metabolism

Peptidoglycan is a macromolecule made of long aminosugar strands cross-linked by short peptides. It forms the cell wall in bacteria surrounding the cytoplasmic membrane. The glycan strands are typically comprised of repeating N-acetylglucosamine (GlcNAc) and N-acetylmuramic acid (MurNAc) disaccharides. Each MurNAc is linked to a peptide of three to five amino acid residues. Disaccharide subunits are first assembled on the cytoplasmic side of the bacterial membrane on a polyisoprenoid anchor (lipid I and II). Polymerization of disaccharide subunits by transglycosylases and cross-linking of glycan strands by transpeptidases occur on the other side of the membrane. Bacterial cell wall biosynthesis inhibitors form a major class of antibiotics.

Reactions
* UDP-N-acetyl-alpha-D-glucosamine => UDP-N-acetyl-3-(1-carboxyvinyl)-D-glucosamine. Phosphoenolpyruvate + UDP-N-acetyl-alpha-D-glucosamine <=> UDP-N-acetyl-3-(1-carboxyvinyl)-D-glucosamine + Orthophosphate (R00660, EC 2.5.1.7). Catalysed by UDP-N-acetylglucosamine 1-carboxyvinyltransferase: murA (G0Q07_06125).
* UDP-N-acetyl-3-(1-carboxyvinyl)-D-glucosamine => UDP-N-acetylmuramate. UDP-N-acetylmuramate + NAD+ <=> UDP-N-acetyl-3-(1-carboxyvinyl)-D-glucosamine + NADH + H+ (R03191, EC 1.3.1.98). Catalysed by UDP-N-acetylmuramate dehydrogenase: murB (G0Q07_09900).
* UDP-N-acetylmuramoyl-L-alanine => UDP-N-acetylmuramoyl-L-alanyl-D-glutamate. ATP + UDP-N-acetylmuramoyl-L-alanine + D-Glutamate <=> ADP + Orthophosphate + UDP-N-acetylmuramoyl-L-alanyl-D-glutamate (R02783, EC 6.3.2.9). Catalysed by UDP-N-acetylmuramoylalanine--D-glutamate ligase: murD (G0Q07_18160).
* UDP-N-acetylmuramoyl-L-alanyl-gamma-D-glutamyl-L-lysine + D-Alanyl-D-alanine => UDPMurNAc(oyl-L-Ala-D-gamma-Glu-L-Lys-D-Ala-D-Ala). ATP + UDP-N-acetylmuramoyl-L-alanyl-gamma-D-glutamyl-L-lysine + D-Alanyl-D-alanine <=> ADP + Orthophosphate + UDPMurNAc(oyl-L-Ala-D-gamma-Glu-L-Lys-D-Ala-D-Ala) (R04573, EC 6.3.2.10). Catalysed by Alr-MurF fusion protein: G0Q07_05950; UDP-N-acetylmuramoyl-tripeptide--D-alanyl-D-alanine ligase: murF (G0Q07_18665).
* UDP-N-acetylmuramoyl-L-alanyl-gamma-D-glutamyl-meso-2,6-diaminopimelate + D-Alanyl-D-alanine => UDP-N-acetylmuramoyl-L-alanyl-D-glutamyl-6-carboxy-L-lysyl-D-alanyl-D-alanine. ATP + UDP-N-acetylmuramoyl-L-alanyl-gamma-D-glutamyl-meso-2,6-diaminopimelate + D-Alanyl-D-alanine <=> ADP + Orthophosphate + UDP-N-acetylmuramoyl-L-alanyl-D-glutamyl-6-carboxy-L-lysyl-D-alanyl-D-alanine (R04617, EC 6.3.2.10). Catalysed by Alr-MurF fusion protein: G0Q07_05950; UDP-N-acetylmuramoyl-tripeptide--D-alanyl-D-alanine ligase: murF.
* UDP-N-acetyl-3-(1-carboxyvinyl)-D-glucosamine => UDP-N-acetylmuramate. UDP-N-acetylmuramate + NADP+ <=> UDP-N-acetyl-3-(1-carboxyvinyl)-D-glucosamine + NADPH + H+ (R03192, EC 1.3.1.98). Catalysed by UDP-N-acetylmuramate dehydrogenase: murB.
* D-Alanine <=> D-Alanyl-D-alanine. ATP + 2 D-Alanine <=> ADP + Orthophosphate + D-Alanyl-D-alanine (R01150, EC 6.3.2.4). Catalysed by D-alanine-D-alanine ligase: G0Q07_06005, G0Q07_09940.
* trans,trans-Farnesyl diphosphate => di-trans,poly-cis-Undecaprenyl diphosphate. trans,trans-Farnesyl diphosphate + 8 Isopentenyl diphosphate <=> di-trans,poly-cis-Undecaprenyl diphosphate + 8 Diphosphate (R06447, EC 2.5.1.31). Catalysed by undecaprenyl diphosphate synthase: G0Q07_13190.
* di-trans,poly-cis-Undecaprenyl diphosphate => di-trans,poly-cis-Undecaprenyl phosphate. di-trans,poly-cis-Undecaprenyl diphosphate + H2O <=> di-trans,poly-cis-Undecaprenyl phosphate + Orthophosphate (R05627, EC 3.6.1.27). Catalysed by undecaprenyl-diphosphatase: G0Q07_04430.

Other genes on the map
* G0Q07_18155: FtsW/RodA/SpoVE family cell cycle protein [K03588; EC 2.4.99.28]
* pbpC (G0Q07_08540): penicillin-binding protein 1C [K05367; EC 2.4.99.28]
* mrdA (G0Q07_05380): penicillin-binding protein 2 [K05515; EC 3.4.16.4]
* dacB (G0Q07_12550): serine-type D-Ala-D-Ala carboxypeptidase/endopeptidase (penicillin-binding protein 4) [K07259; EC 3.4.16.4, 3.4.21.-]
